Lysine biosynthesis in Zobellia uliginosa MAR 2009 138
Subsystem of EMBL GEMs Zobellia uliginosa MAR 2009 138, a genome-scale metabolic model of Zobellia uliginosa MAR 2009 138. It holds 4 reactions and 3 genes.
The model file names no subsystems; reactions are grouped by the subsystem or pathway that their identifiers have in BiGG, VMH, KEGG or MetaCyc, so a group may be only a fragment of its pathway.

1. Dihydrodipicolinate reductase (NADH) reversible (DHDPRx_r), EC 1.3.1.26
   2,3-Dihydrodipicolinate + H+ + NADH <=> NAD+ + 2,3,4,5-Tetrahydrodipicolinate  (cytosol)
   Genes: WP_038233762.1

2. L-2,3,4,5-tetrahydrodipicolinate N2-acetyltransferase (THPAT), EC 2.3.1.89
   Acetyl-CoA + H2O + 2,3,4,5-Tetrahydrodipicolinate => CoA + N-Acetyl-L-2-amino-6-oxopimelate  (cytosol)
   Genes: WP_038236803.1

3. E N-acetyl-L,L-diaminopimelate aminotransferase (ADAPAT), EC 2.6.1.-
   L-Glutamate + N-Acetyl-L-2-amino-6-oxopimelate <=> 2-Oxoglutarate + N6-Acetyl-LL-2,6-diaminoheptanedioate  (cytosol)
   Genes: WP_038233845.1

4. N-acetyl-L,L-diaminopimelate deacetylase (DAPDA), EC 3.5.1.47
   H2O + N6-Acetyl-LL-2,6-diaminoheptanedioate <=> LL-2,6-Diaminoheptanedioate + Acetate  (cytosol)

Genes: WP_038233845.1, WP_038233762.1, WP_038236803.1